Chromatin organisation > DNA methylation > RNA-directed DNA methylation (RdDM) pathway > endoribonuclease (DCL3)
Sorghum bicolor, MapMan bin assignment (PLAZA 5.0)

Identifier: 12.5.1.8
Parent bin: Chromatin organisation > DNA methylation > RNA-directed DNA methylation (RdDM) pathway

Genes assigned to this bin (2):
- LOC8056147 (endoribonuclease Dicer homolog 3a)
- LOC8067129 (endoribonuclease Dicer homolog 3b)
